Lysosome - Montipora capricornis (leaf plate montipora)
KEGG pathway mcaz04142
Organism: Montipora capricornis (leaf plate montipora) (Eukaryotes > Animals > other Eumetazoa > Cnidarians)
The steps and any description are KEGG's general ones. This genome's genes are matched to them by orthology.
Only part of this genome's gene assignments is listed here.
Class: Cellular Processes > Transport and catabolism

Lysosomes are membrane-delimited organelles in animal cells serving as the cell's main digestive compartment to which all sorts of macromolecules are delivered for degradation. They contain more than 40 hydrolases in an acidic environment (pH of about 5). After synthesis in the ER, lysosomal enzymes are decorated with mannose-6-phosphate residues, which are recognized by mannose-6-phosphate receptors in the trans-Golgi network. They are packaged into clathrin-coated vesicles and are transported to late endosomes. Substances for digestion are acquired by the lysosomes via a series of processes including endocytosis, phagocytosis, and autophagy.

## Genes
  138045878: lysosomal acid lipase/cholesteryl ester hydrolase-like [K01052; EC 3.1.1.13]
  138018849: N-acetylglucosamine-1-phosphodiester alpha-N-acetylglucosaminidase [K01125; EC 3.1.4.45]
  138021950: N-acetylgalactosamine-6-sulfatase [K01132; EC 3.1.6.4]
  138014521: arylsulfatase B-like [K01135; EC 3.1.6.12]
  138015943: iduronate 2-sulfatase [K01136; EC 3.1.6.13]
  138015591: N-acetylglucosamine-6-sulfatase [K01137; EC 3.1.6.14]
  138017875: beta-mannosidase [K01192; EC 3.2.1.25]
  138046750: beta-glucuronidase [K01195; EC 3.2.1.31]
  138046926: beta-glucuronidase [K01195; EC 3.2.1.31]
  138046927: beta-glucuronidase [K01195; EC 3.2.1.31]
  138019744: glucosylceramidase [K01201; EC 3.2.1.45]
  138019752: glucosylceramidase [K01201; EC 3.2.1.45]
  138038485: alpha-N-acetylgalactosaminidase [K01204; EC 3.2.1.49]
  138038590: alpha-N-acetylgalactosaminidase [K01204; EC 3.2.1.49]
  138038593: alpha-N-acetylgalactosaminidase [K01204; EC 3.2.1.49]
  138038594: alpha-N-acetylgalactosaminidase [K01204; EC 3.2.1.49]
  138038632: alpha-N-acetylgalactosaminidase [K01204; EC 3.2.1.49]
  138022380: alpha-N-acetylglucosaminidase [K01205; EC 3.2.1.50]
  138028213: uncharacterized protein [K01206; EC 3.2.1.51]
  138051906: alpha-L-fucosidase-like [K01206; EC 3.2.1.51]
  138059043: alpha-L-fucosidase-like [K01206; EC 3.2.1.51]
  138060347: alpha-L-fucosidase-like [K01206; EC 3.2.1.51]
  138060543: L-iduronidase [K01217; EC 3.2.1.76]
  138040903: cathepsin L1-like [K01365; EC 3.4.22.15]
  138026873: legumain [K01369; EC 3.4.22.34]
  138044046: cathepsin F [K01373; EC 3.4.22.41]
  138060788: cathepsin D [K01379; EC 3.4.23.5]
  138024576: N-sulfoglucosamine sulfohydrolase [K01565; EC 3.10.1.1]
  138031306: V-type proton ATPase subunit H-like [K02144]
  138028407: V-type H+-transporting ATPase subunit A [K02145; EC 7.1.2.2]
  138022308: V-type H+-transporting ATPase subunit d [K02146]
  138043049: V-type H+-transporting ATPase subunit B [K02147]
  138019375: V-type H+-transporting ATPase subunit C [K02148]
  138025220: V-type H+-transporting ATPase subunit D [K02149]
  138042344: V-type H+-transporting ATPase subunit E [K02150]
  138036213: V-type H+-transporting ATPase subunit F [K02151]
  138028404: V-type H+-transporting ATPase subunit G [K02152]
  138049890: V-type H+-transporting ATPase subunit a [K02154]
  138015028: V-type H+-transporting ATPase 16kDa proteolipid subunit [K02155]
  138015286: V-type H+-transporting ATPase S1 subunit [K03662]
  138018889: ragulator complex protein LAMTOR3 [K04370]
  138029102: clathrin light chain A [K04644]
  138045723: clathrin heavy chain [K04646]
  138038725: chloride channel protein C-like [K05016]
  138022063: ATP-binding cassette, subfamily A (ABC1), member 2 [K05642]
  138060049: ATP-binding cassette, subfamily A (ABC1), member 5 [K05648]
  138021568: lysophospholipase III [K06129; EC 3.1.1.5]
  138049225: lysophospholipase III [K06129; EC 3.1.1.5]
  138049231: lysophospholipase III [K06129; EC 3.1.1.5]
  138049236: lysophospholipase III [K06129; EC 3.1.1.5]
  138049238: lysophospholipase III [K06129; EC 3.1.1.5]
  138014239: CD63 antigen-like [K06497]
  138058938: CD63 antigen-like [K06497]
  138029198: lysosome-associated membrane glycoprotein 1-like [K06528]
  138052849: insulin-like growth factor 2 receptor [K06564]
  138051115: serine/threonine-protein kinase mTOR [K07203; EC 2.7.11.1]
  138034826: regulatory-associated protein of mTOR-like [K07204]
  138056610: ADP-ribosylation factor-like protein 8 [K07955]
  138026249: UDP-N-acetylglucosamine-lysosomal-enzyme [K08239; EC 2.7.8.17]
  138059185: target of rapamycin complex subunit LST8 [K08266]
  138022410: biogenesis of lysosome-related organelles complex 1 subunit 4 [K08366]
  138045597: synaptosomal-associated protein 29 [K08509]
  138016994: microphthalmia-associated transcription factor [K09455]
  138059213: N-acetylglucosamine-1-phosphate transferase, gamma subunit [K10087]
  138023311: heparan-alpha-glucosaminide N-acetyltransferase-like isoform X1 [K10532; EC 2.3.1.78]
  138058912: telomere length regulation protein [K11137]
  138051833: AP-2 complex subunit mu-1 [K11826]
  138049603: AP-2 complex subunit sigma-1 [K11827]
  138033422: MFS transporter, ACS family, solute carrier family 17 (sodium-dependent inorganic phosphate cotransporter), member 5 [K12301]
  138043867: ectonucleoside triphosphate diphosphohydrolase 4 [K12305; EC 3.6.1.6]
  138015854: MFS transporter, DHA1 family, ceroid-lipofuscinosis neuronal protein 7 [K12307]
  138015771: beta-galactosidase [K12309; EC 3.2.1.23]
  138037149: beta-galactosidase [K12309; EC 3.2.1.23]
  138041599: lysosomal alpha-mannosidase [K12311; EC 3.2.1.24]
  138042452: lysosomal alpha-glucosidase [K12316; EC 3.2.1.20]
  138015868: acid ceramidase [K12348; EC 3.5.1.23]
  138047593: sphingomyelin phosphodiesterase [K12350; EC 3.1.4.12]
  138019852: hexosaminidase [K12373; EC 3.2.1.52]
  138032501: hexosaminidase [K12373; EC 3.2.1.52]
  138050002: saposin [K12382]
  138039265: ganglioside GM2 activator [K12383]
  138047608: lysosomal-associated transmembrane protein [K12387]
  138057400: sortilin [K12388]
  138057493: uncharacterized protein [K12389]
  138060103: battenin-like [K12389]
  138018664: AP-1 complex subunit gamma-1 [K12391]
  138045110: AP-1 complex subunit beta-1 [K12392]
  138023611: AP-1 complex subunit mu [K12393]
  138028794: AP-1 complex subunit sigma 1/2 [K12394]
  138024890: AP-3 complex subunit delta [K12396]
  138039232: AP-3 complex subunit beta [K12397]
  138040926: AP-3 complex subunit sigma [K12399]
  138049215: AP-4 complex subunit beta-1 [K12401]
  138049776: AP-4 complex subunit mu-1 [K12402]
  138014200: AP-4 complex subunit sigma-1 [K12403]
  138059315: ADP-ribosylation factor-binding protein GGA [K12404]
  138017458: NPC intracellular cholesterol transporter 2-like [K13443]
  138017461: NPC intracellular cholesterol transporter 2-like [K13443]
  138030790: ecdysteroid-regulated 16 kDa protein-like [K13443]
  138043198: two pore calcium channel protein 2 [K14077]
  138046907: lysosomal acid phosphatase [K14410; EC 3.1.3.2]
  138019944: solute carrier family 15 member 4-like isoform X1 [K14638]
  138021970: solute carrier family 15 member 4-like [K14638]
  138024837: solute carrier family 38 (sodium-coupled neutral amino acid transporter), member 9 [K14995]
  138029939: Ras-related GTP-binding protein A/B [K16185]
  138033794: biogenesis of lysosome-related organelles complex 1 subunit 2 [K16750]
  138022191: vacuolar protein sorting-associated protein 26A/B [K18466]
  138046957: vacuolar protein sorting-associated protein 29 [K18467]
  138020988: vacuolar protein sorting-associated protein 35 [K18468]
  138043926: AP-5 complex subunit beta-1 [K19022]
  138058902: AP-5 complex subunit zeta-1 [K19025]
  138045450: lipopolysaccharide-induced tumor necrosis factor-alpha factor [K19363]
  138048966: LITAF domain-containing protein-like [K19363]
  138024614: SNARE-associated protein Snapin [K20002]
  138033591: vacuolar protein sorting-associated protein 11 [K20179]
  138027784: vacuolar protein sorting-associated protein 16 [K20180]
  138022180: vacuolar protein sorting-associated protein 18 [K20181]
  138047141: vacuolar protein sorting-associated protein 33A [K20182]
  138036260: Vam6/Vps39-like protein vacuolar protein sorting-associated protein 39 [K20183]
  138044787: vacuolar protein sorting-associated protein 41 [K20184]
  138040403: biogenesis of lysosome-related organelles complex 1 subunit 1 [K20185]
  138042495: biogenesis of lysosome-related organelles complex 1 subunit 6 [K20188]
  138016247: ragulator complex protein LAMTOR1 [K20397]
  138059853: ragulator complex protein LAMTOR2 [K20398]
  138029322: ragulator complex protein LAMTOR4 [K20399]
  138047381: DEP domain-containing mTOR-interacting protein [K20402]
  138043421: TELO2-interacting protein 1 [K20403]
  138046949: oxysterol-binding protein 1-like isoform X1 [K20456]
  138038361: KxDL motif-containing protein 1 [K20818]
  138042656: BLOC-1 related complex subunit 5 [K20819]
  138055240: BLOC-1 related complex subunit 6 [K20820]
  138024832: BLOC-1 related complex subunit 7 [K20821]
  138039239: BLOC-1 related complex subunit 8 [K20822]
  138048061: natural resistance-associated macrophage protein 2 [K21398]
  138052603: phosphatidylinositol 3,5-bisphosphate 5-phosphatase [K22913; EC 3.1.3.-]
  138051379: pleckstrin homology domain-containing family M member 1 [K23282]
  138052956: osteopetrosis-associated transmembrane protein 1 (chloride channel 7 beta subunit) [K23863]
  138038328: rabconnectin-3a [K24155]
  138046994: protein rogdi [K24628]
  138041886: rabconnectin-3b [K24738]
  138015323: endosomal/lysosomal proton channel TMEM175-like [K24915]
  138017057: endosomal/lysosomal proton channel TMEM175-like [K24915]
  138040747: lysosomal cholesterol signaling protein [K28455]
